One subsystem of Path2Models BMID000000142399, a genome-scale metabolic model of Azospirillum brasilense Sp245: 2 reactions and 3 genes.
The model assigns no subsystems; reactions are grouped by the KEGG pathway of their KEGG reaction, so a group may be only a fragment of its pathway. Arrows are two-way because the pipeline did not curate directions.

1. Digalactosylceramide galactohydrolase, EC 3.2.1.22
   H2O + lactosyl-N-acylsphingosine <-> D-galactosyl-N-acylsphingosine + D-galactopyranose  (intracellular)
   Genes: AZOBR_p280123

2. Sulfatide sulfohydrolase, EC 3.1.6.1, 3.1.6.8
   2 H(+) + D-galactosyl-N-acylsphingosine + sulfate <-> galactosylceramide sulfate + H2O  (intracellular)
   Genes: AZOBR_p270039 or AZOBR_p310066

Subsystem: Sphingolipid metabolism